Naphthalene degradation - Halobacillus naozhouensis
KEGG pathway hnz00626
Organism: Halobacillus naozhouensis (Prokaryotes > Bacteria > Bacilli > Halobacillus)
Derived from the reference map by orthology, which does not show that the pathway is active here.
Class: Metabolism > Xenobiotics biodegradation and metabolism

[Reactions]
1-Hydroxymethylnaphthalene => 1-Naphthaldehyde. 1-Hydroxymethylnaphthalene + NAD+ <=> 1-Naphthaldehyde + NADH + H+ (R06917, EC 1.1.1.1). Catalysed by S-(hydroxymethyl)glutathione dehydrogenase / alcohol dehydrogenase: P9989_04770, P9989_15055.
(2-Naphthyl)methanol => 2-Naphthaldehyde. (2-Naphthyl)methanol + NAD+ <=> 2-Naphthaldehyde + NADH + H+ (R06927, EC 1.1.1.1). Catalysed by S-(hydroxymethyl)glutathione dehydrogenase / alcohol dehydrogenase: P9989_04770, P9989_15055.
